# cystathioninuria pathway

Organism: Sus scrofa
Source: Rat Genome Database Pathway Ontology annotations
Evidence codes: ISO sequence orthology

An autosomal recessive condition resulting from alterations in the transsulfuration pathway of homocysteine metabolism.

Genes annotated directly (2):
- CBS (cystathionine beta-synthase): ISO from SMPDB
- CTH (cystathionine gamma-lyase): ISO from SMPDB

Identifier: PW:0002561
Synonyms: cystathionase deficiency pathway; cystathione gamma-lyase deficiency syndrome pathway; gamma-cystathionase deficiency pathway
Parent terms: is a hyperhomocysteinemia pathway
